Organism: Verminephrobacter eiseniae EF01-2, genome GCF_000015565.1 (Betaproteobacteria); 8 of 46 orthologous groups of one pathway present.

- Cas1, CRISPR-Cas system-associated integrase Cas1 (COG1518): VEIS_RS06015 (WP_011809012.1, 309 aa), VEIS_RS07105 (WP_011809227.1, 329 aa)
- Csa3, CRISPR-associated protein Csa3, CARF domain (COG3415): VEIS_RS18145 (WP_011811449.1, 151 aa), VEIS_RS18600 (WP_011811543.1, 375 aa), VEIS_RS21465 (WP_011812123.1, 147 aa), VEIS_RS21790 (WP_011812187.1, 253 aa), VEIS_RS22440 (WP_011812314.1, 152 aa), VEIS_RS23680 (WP_011812552.1, 353 aa), VEIS_RS27535 (WP_086014348.1, 121 aa), VEIS_RS29720 (WP_086014356.1, 121 aa)
- Cas9, CRISPR-Cas system type-II protein Cas9 (COG3513): VEIS_RS06010 (WP_011809011.1, 1068 aa)
- Cas3f, CRISPR-Cas type I-F system-associated endonuclease/helicase Cas3f, fused to Cas2 domain (COG5932): VEIS_RS07100 (WP_011809226.1, 1167 aa)
- Cas5f, CRISPR-Cas system type I-F effector complex subunit Cas5f/Csy2,  RAMP superfamily (COG5933): VEIS_RS07090 (WP_011809224.1, 347 aa)
- Cas6f, CRISPR-Cas system endoribonuclease Cas6f/Csy4, RAMP superfamily (COG5935): VEIS_RS07080 (WP_011809222.1, 190 aa)
- Cas7f, CRISPR-Cas system type I-F effector complex subunit Cas7f/Csy3,  RAMP superfamily (COG5936): VEIS_RS07085 (WP_232287871.1, 359 aa)
- Cas8f, CRISPR-Cas system type I-F effector complex large subunit Cas8f (COG5943): VEIS_RS07095 (WP_011809225.1, 450 aa)
Not found in this genome: Cas3 (COG1203), Csm5 (COG1332), Cmr4 (COG1336), Csm3 (COG1337), Cas2 (COG1343), Cas10 (COG1353), Cmr1 (COG1367), Csm2 (COG1421), Cas4 (COG1468), Csx1 (COG1517), Csm4 (COG1567), Cas6 (COG1583), Cmr6 (COG1604), Cas5 (COG1688), Cmr3 (COG1769), Cas7 (COG1857), Cas3 (COG2254), Cmr5 (COG3337), Cas7 (COG3649), Csm6 (COG4006), Cas4 (COG4343), Cas6a (COG5551), Cas10d (COG5930), Cas12a (COG5931), Cas6e (COG5934), Cas8a4 (COG5937), Cas8b1 (COG5938), Cas8b2 (COG5939), Cas8b3 (COG5940), Cas8c (COG5941), Cas8e (COG5942), Cas8g1 (COG5944), Csb1gr7 (COG5945), Csb5gr5 (COG5946), Csc1gr5 (COG5947), Csc2gr7 (COG5948), Cse2gr11 (COG5949), Csx10gr5 (COG5950)

Pathway or system: CRISPR-Cas system.
